folate polyglutamylation

Organism: Zea mays Ki11
Source: MaizeGDB_E2P2_Ki11 E2P2 pathway table (computationally predicted pathway/genome database)

Identifier: PWY-2161
Pathway class: Folate Biosynthesis
Evidence in the reference record: experimental

Summary (from the reference record of this pathway):
General background: Folates act as carriers of one-carbon units in bacterial, mammalian and plant tissues and have been found central to the biosynthesis of various elemental compounds, including glycine, methionine, formylmethionine, thymidylate, pantothenate and purine nucleotides [PMID 11337394]. Polyglutamylation of folates up to seven glutamates appears to be crucial since the turnover rate of those compounds is markedly increased [PMID 9190084] and meets the high demands for folates as observed in plants [PMID 11960743]. The turnover of polyglutamylated folates is realized in various pathways (see folate polyglutamylation II) ensuring the recycling and interconversion of those at high costs produced metabolites. The broad variety of folates biosynthesized in tetrahydrofolate biosynthesis II or folate transformations II form the substrates for the polyglutamylation (this pathway) and the pathway transforming the various folate species (see folate transformations I). About the pathway: Polyglutamylation probably takes place after the reduction step of dihydrofoalate to tetrahydrofolate inclusive the subsequent conversion of related derivatives. The addition of glutamate residues to folate occurs via γ-carboxy-links that represent a specific bond which cannot be cleaved by peptidases or proteases specific for α-carboxyl-linked peptide bonds and require the catalytic specificity of gamma-glutamyl hydrolase. The serine hydroxymethyltransferase converts 5,10-methylene-THF to tetrahydrofolate and possesses also a second catalytic activity converting 5,10-methenyl-tetrahydrofolate to 5-formyl-tetrahydrofolate in the presence of glycine [PMID 2201683] [PMID 1536856]. In the next reaction(s) folylpolyglutamate synthase catalyzes the stepwise formation of polyglutamates from various folates [PMID 11752472] which range from terahydrofolate polyglutamates over N10formyl-tetrahydrofolates to 5,10-methylene-tetrahydrofolates. The intermediary step of the reversible formation of N10formyl-tetrahydrofolate from tetrahydrofolate is carried out by formate-tetrahydrofolate ligase (syn. 10-formyl-THF synthetase) which has been demonstrated to possess a monofunctional activity in plants in contrast to the trifunctional complex in other eucaryotes [PMID 1644815] [PMID 12668769].

Steps:
1. a tetrahydrofolate + ATP + formate <=> an N10-formyltetrahydrofolate + ADP + phosphate (EC 6.3.4.3; FORMATETHFLIG-RXN)
   enzyme: formate--tetrahydrofolate ligase, encoded by Zm00030ab316460
2. an N10-formyltetrahydrofolate + L-glutamate + ATP => an N10-formyltetrahydrofolate + ADP + phosphate (EC 6.3.2.17; FORMYLTHFGLUSYNTH-RXN)
   no enzyme is linked to this step in the database
3. L-serine + a tetrahydrofolate <=> glycine + a 5,10-methylenetetrahydrofolate + H2O (EC 2.1.2.1; GLYOHMETRANS-RXN)
   enzyme: glycine hydroxymethyltransferase, encoded by Zm00030ab030280, Zm00030ab056650, Zm00030ab103990, Zm00030ab146060, Zm00030ab170390, Zm00030ab170970, Zm00030ab177840, Zm00030ab309410, Zm00030ab368850, Zm00030ab389050, Zm00030ab440990
4. a 5,10-methylenetetrahydrofolate + L-glutamate + ATP => a 5,10-methylenetetrahydrofolate + ADP + phosphate (EC 6.3.2.17; RXN0-2921)
   no enzyme is linked to this step in the database
5. a tetrahydrofolate + L-glutamate + ATP => a tetrahydrofolate + ADP + phosphate (EC 6.3.2.17; FOLYLPOLYGLUTAMATESYNTH-RXN)
   enzyme: tetrahydrofolate synthase, encoded by Zm00030ab044260, Zm00030ab300210, Zm00030ab407020

Genes (15): Zm00030ab316460, Zm00030ab030280, Zm00030ab056650, Zm00030ab103990, Zm00030ab146060, Zm00030ab170390, Zm00030ab170970, Zm00030ab177840, Zm00030ab309410, Zm00030ab368850, Zm00030ab389050, Zm00030ab440990, Zm00030ab044260, Zm00030ab300210, Zm00030ab407020
